TRNA-queuosine biosynthesis in Weizmannia acidilactici

Class: tRNA modification. Proteins placed by automatic annotation (unreviewed entries).

Member: preQ1 synthase (EC 1.7.1.13). Genes: queF (BpJC7_13700, A0A5J4JHY4)
  7-aminomethyl-7-carbaguanine + 2 NADP(+) = 7-cyano-7-carbaguanine + 2 NADPH + 3 H(+) [RHEA:13409]
Member: tRNA-guanosine(34) preQ1 transglycosylase (EC 2.4.2.29). Genes: tgt (BpJC7_04510, A0A5J4JFS1)
  7-aminomethyl-7-carbaguanine + guanosine(34) in tRNA = 7-aminomethyl-7-carbaguanosine(34) in tRNA + guanine [RHEA:24104]
Member: S-adenosylmethionine:tRNA ribosyltransferase-isomerase (EC 2.4.99.17). Genes: queA (BpJC7_04520, A0A5J4JD17)
  7-aminomethyl-7-carbaguanosine(34) in tRNA + S-adenosyl-L-methionine = epoxyqueuosine(34) in tRNA + adenine + L-methionine + 2 H(+) [RHEA:32155]
